NAD biosynthesis in Caldivirga maquilingensis IC-167

Genome GCF_000018305.1 (Crenarchaeota); 6 of 9 orthologous groups present.

- NadB, Aspartate oxidase (COG0029; EC 1.4.3.16): CMAQ_RS09215 (WP_012186835.1, 483 aa)
- NadA, Quinolinate synthase (COG0379; EC 2.5.1.72): CMAQ_RS09210 (WP_012186834.1, 308 aa)
- NadC, Nicotinate-nucleotide pyrophosphorylase (COG0157; EC 2.4.2.19): CMAQ_RS01150 (WP_012185293.1, 285 aa)
- PncB, Nicotinate phosphoribosyltransferase (COG1488; EC 6.3.4.21): CMAQ_RS04765 (WP_012185984.1, 413 aa)
- NadE, NAD+ synthase (COG0171; EC 6.3.1.5): CMAQ_RS05675 (WP_012186155.1, 285 aa)
- NadR, Nicotinamide mononucleotide adenylyltransferase (COG1056; EC 2.7.7.1): CMAQ_RS01415 (WP_012185344.1, 176 aa), CMAQ_RS08465 (WP_012186689.1, 178 aa)
Not found in this genome: NadD (COG1057), PncC (COG1546), NadR3 (COG3172)
